# Propanoate metabolism - Actinomyces radicidentis
KEGG pathway ard00640
Organism: Actinomyces radicidentis (Prokaryotes > Bacteria > Actinomycetota > Actinomyces)
The steps and any description are KEGG's general ones. This genome's genes are matched to them by orthology.
Class: Metabolism > Carbohydrate metabolism

Reactions
  Propanoyl-CoA => (S)-Methylmalonyl-CoA. ATP + Propanoyl-CoA + HCO3- <=> ADP + Orthophosphate + (S)-Methylmalonyl-CoA (R01859, EC 6.4.1.3). Catalysed by propionyl-CoA carboxylase beta subunit: AXF14_10585; acetyl-CoA/propionyl-CoA/long-chain acyl-CoA carboxylase, biotin carboxylase, biotin carboxyl carrier protein: AXF14_10580.
  (Z)-But-2-ene-1,2,3-tricarboxylate <=> (2S,3R)-3-Hydroxybutane-1,2,3-tricarboxylate. (2S,3R)-3-Hydroxybutane-1,2,3-tricarboxylate <=> (Z)-But-2-ene-1,2,3-tricarboxylate + H2O (R04425, EC 4.2.1.99). Catalysed by aconitate hydratase A / 2-methylisocitrate dehydratase: acnA (AXF14_11445).
  Propanoyl phosphate <=> Propanoyl-CoA. Propanoyl-CoA + Orthophosphate <=> Propanoyl phosphate + CoA (R00921, EC 2.3.1.8). Catalysed by phosphate acetyltransferase: AXF14_07515.
  2-Oxobutanoate <=> Propanoyl-CoA. 2-Oxobutanoate + CoA <=> Propanoyl-CoA + Formate (R06987, EC 2.3.1.54). Catalysed by formate C-acetyltransferase: AXF14_10035.
  Enzyme N6-(dihydrolipoyl)lysine => Enzyme N6-(lipoyl)lysine. Enzyme N6-(dihydrolipoyl)lysine + NAD+ <=> Enzyme N6-(lipoyl)lysine + NADH + H+ (R07618, EC 1.8.1.4). Catalysed by dihydrolipoyl dehydrogenase: AXF14_10010.
  Propanoate <=> Propanoyl phosphate. ATP + Propanoate <=> ADP + Propanoyl phosphate (R01353, EC 2.7.2.1). Catalysed by acetate kinase: AXF14_07510.
  Acetyl-CoA => Malonyl-CoA. ATP + Acetyl-CoA + HCO3- <=> ADP + Orthophosphate + Malonyl-CoA (R00742, EC 6.4.1.2). Catalysed by acetyl-CoA/propionyl-CoA/long-chain acyl-CoA carboxylase, biotin carboxylase, biotin carboxyl carrier protein: AXF14_10580.
  Succinate <=> Succinyl-CoA. ATP + Succinate + CoA <=> ADP + Orthophosphate + Succinyl-CoA (R00405, EC 6.2.1.5). Catalysed by succinyl-CoA synthetase alpha subunit: AXF14_00930; succinyl-CoA synthetase beta subunit: AXF14_00935.
  2-Hydroxybutanoic acid <=> 2-Oxobutanoate. 2-Hydroxybutanoic acid + NAD+ <=> 2-Oxobutanoate + NADH + H+ (R01000, EC 1.1.1.27). Catalysed by L-lactate dehydrogenase: AXF14_12585.
